L-arginine degradation via ADI pathway in Nocardioides mesophilus

Class: Amino-acid degradation. Proteins placed by automatic annotation (unreviewed entries).

Sub-pathway: carbamoyl phosphate from L-arginine
Step 1 of 2: arginine deiminase (EC 3.5.3.6). Genes: arcA (H9L09_20635, A0A7G9RB26), arcA (H9L09_09515, A0A7G9RFZ1)
  L-arginine + H2O = L-citrulline + NH4(+) [RHEA:19597]
